Glycine biosynthesis in Chitinophaga agrisoli

Class: Amino-acid biosynthesis. Proteins placed by automatic annotation (unreviewed entries).

Sub-pathway: glycine from L-serine
Step 1 of 1: glycine hydroxymethyltransferase (EC 2.1.2.1). Genes: glyA (F0L74_32555, A0A5B2VMJ7)
  (6R)-5,10-methylene-5,6,7,8-tetrahydrofolate + glycine + H2O = (6S)-5,6,7,8-tetrahydrofolate + L-serine [RHEA:15481]
